Purine metabolism - Nicrophorus vespilloides (burying beetle)
KEGG pathway nvl00230
Organism: Nicrophorus vespilloides (burying beetle) (Eukaryotes > Animals > Insects > Coleoptera)
Derived from the reference map by orthology, which does not show that the pathway is active here.
Class: Metabolism > Nucleotide metabolism

De novo purine biosynthesis, PRPP + glutamine => IMP (module M00048, complete in this genome):
1. 5-Phospho-alpha-D-ribose 1-diphosphate + L-Glutamine => 5-Phosphoribosylamine. 5-Phosphoribosylamine + Diphosphate + L-Glutamate <=> L-Glutamine + 5-Phospho-alpha-D-ribose 1-diphosphate + H2O (R01072, EC 2.4.2.14). Catalysed by amidophosphoribosyltransferase: 108561413, 108569915.
2. 5-Phosphoribosylamine => 5'-Phosphoribosylglycinamide. ATP + 5-Phosphoribosylamine + Glycine <=> ADP + Orthophosphate + 5'-Phosphoribosylglycinamide (R04144, EC 6.3.4.13). Catalysed by phosphoribosylamine--glycine ligase / phosphoribosylglycinamide formyltransferase / phosphoribosylformylglycinamidine cyclo-ligase: Gart (108558768).
3. 5'-Phosphoribosylglycinamide => 5'-Phosphoribosyl-N-formylglycinamide. 10-Formyltetrahydrofolate + 5'-Phosphoribosylglycinamide <=> Tetrahydrofolate + 5'-Phosphoribosyl-N-formylglycinamide (R04325, EC 2.1.2.2). Catalysed by phosphoribosylamine--glycine ligase / phosphoribosylglycinamide formyltransferase / phosphoribosylformylglycinamidine cyclo-ligase: Gart.
4. 5'-Phosphoribosyl-N-formylglycinamide => 2-(Formamido)-N1-(5'-phosphoribosyl)acetamidine. ATP + 5'-Phosphoribosyl-N-formylglycinamide + L-Glutamine + H2O <=> ADP + Orthophosphate + 2-(Formamido)-N1-(5'-phosphoribosyl)acetamidine + L-Glutamate (R04463, EC 6.3.5.3). Catalysed by phosphoribosylformylglycinamidine synthase: 108568060.
5. 2-(Formamido)-N1-(5'-phosphoribosyl)acetamidine => Aminoimidazole ribotide. ATP + 2-(Formamido)-N1-(5'-phosphoribosyl)acetamidine <=> ADP + Orthophosphate + Aminoimidazole ribotide (R04208, EC 6.3.3.1). Catalysed by phosphoribosylamine--glycine ligase / phosphoribosylglycinamide formyltransferase / phosphoribosylformylglycinamidine cyclo-ligase: Gart.
6. Aminoimidazole ribotide => 5-Carboxyamino-1-(5-phospho-D-ribosyl)imidazole. Reaction R07404. No gene is listed for this step.
7. 5-Carboxyamino-1-(5-phospho-D-ribosyl)imidazole <=> 1-(5-Phospho-D-ribosyl)-5-amino-4-imidazolecarboxylate. Reaction R07405. No gene is listed for this step.
- Alternative to steps 6-7: Aminoimidazole ribotide <=> 1-(5-Phospho-D-ribosyl)-5-amino-4-imidazolecarboxylate. 1-(5-Phospho-D-ribosyl)-5-amino-4-imidazolecarboxylate <=> Aminoimidazole ribotide + CO2 (R04209, EC 4.1.1.21). Catalysed by phosphoribosylaminoimidazole carboxylase / phosphoribosylaminoimidazole-succinocarboxamide synthase: Paics (108561415).
8. 1-(5-Phospho-D-ribosyl)-5-amino-4-imidazolecarboxylate <=> 1-(5'-Phosphoribosyl)-5-amino-4-(N-succinocarboxamide)-imidazole. ATP + 1-(5-Phospho-D-ribosyl)-5-amino-4-imidazolecarboxylate + L-Aspartate <=> ADP + Orthophosphate + 1-(5'-Phosphoribosyl)-5-amino-4-(N-succinocarboxamide)-imidazole (R04591, EC 6.3.2.6). Catalysed by phosphoribosylaminoimidazole carboxylase / phosphoribosylaminoimidazole-succinocarboxamide synthase: Paics.
9. 1-(5'-Phosphoribosyl)-5-amino-4-(N-succinocarboxamide)-imidazole <=> 1-(5'-Phosphoribosyl)-5-amino-4-imidazolecarboxamide. 1-(5'-Phosphoribosyl)-5-amino-4-(N-succinocarboxamide)-imidazole <=> Fumarate + 1-(5'-Phosphoribosyl)-5-amino-4-imidazolecarboxamide (R04559, EC 4.3.2.2). Catalysed by adenylosuccinate lyase: 108556656.
10. 1-(5'-Phosphoribosyl)-5-amino-4-imidazolecarboxamide => 1-(5'-Phosphoribosyl)-5-formamido-4-imidazolecarboxamide. 10-Formyltetrahydrofolate + 1-(5'-Phosphoribosyl)-5-amino-4-imidazolecarboxamide <=> Tetrahydrofolate + 1-(5'-Phosphoribosyl)-5-formamido-4-imidazolecarboxamide (R04560, EC 2.1.2.3). Catalysed by phosphoribosylaminoimidazolecarboxamide formyltransferase / IMP cyclohydrolase: 108556515.
11. 1-(5'-Phosphoribosyl)-5-formamido-4-imidazolecarboxamide <=> IMP. IMP + H2O <=> 1-(5'-Phosphoribosyl)-5-formamido-4-imidazolecarboxamide (R01127, EC 3.5.4.10). Catalysed by phosphoribosylaminoimidazolecarboxamide formyltransferase / IMP cyclohydrolase: 108556515.

Adenine ribonucleotide degradation, AMP => Urate (module M00958, complete in this genome):
1. AMP => IMP. AMP + H2O <=> IMP + Ammonia (R00181, EC 3.5.4.6). Catalysed by AMP deaminase: 108569514.
2. IMP => Inosine. IMP + H2O <=> Inosine + Orthophosphate (R01126, EC 3.1.3.5). Catalysed by 5'-nucleotidase: 108566336, Nt5b (108566972); 5'-nucleotidase: 108558140.
3. From the substrate of step 1: AMP => Adenosine. AMP + H2O <=> Adenosine + Orthophosphate (R00183, EC 3.1.3.5). Catalysed by 5'-nucleotidase: 108566336, Nt5b; 5'-nucleotidase: 108558140.
4. Adenosine => Inosine. Adenosine + H2O <=> Inosine + Ammonia (R01560, EC 3.5.4.4). Catalysed by adenosine deaminase CECR1: 108568161, 108569736.
5. Inosine <=> Hypoxanthine. Inosine + Orthophosphate <=> Hypoxanthine + alpha-D-Ribose 1-phosphate (R01863, EC 2.4.2.1). Catalysed by purine-nucleoside phosphorylase: 108562351.
6. Hypoxanthine => Xanthine. Hypoxanthine + NAD+ + H2O <=> Xanthine + NADH + H+ (R01768, EC 1.17.1.4). Catalysed by xanthine dehydrogenase/oxidase: ry (108556639), 108558270, 108564547. Alternatively: Hypoxanthine + Oxygen + H2O <=> Xanthine + Hydrogen peroxide (R01769, EC 1.17.3.2). Catalysed by xanthine dehydrogenase/oxidase: ry, 108558270, 108564547.
7. Xanthine => Urate. Xanthine + NAD+ + H2O <=> Urate + NADH + H+ (R02103, EC 1.17.1.4). Catalysed by xanthine dehydrogenase/oxidase: ry, 108558270, 108564547. Alternatively: Xanthine + H2O + Oxygen <=> Urate + Hydrogen peroxide (R02107, EC 1.17.3.2). Catalysed by xanthine dehydrogenase/oxidase: ry, 108558270, 108564547.

Adenine ribonucleotide biosynthesis, IMP => ADP,ATP (module M00049, complete in this genome):
1. IMP => N6-(1,2-Dicarboxyethyl)-AMP. GTP + IMP + L-Aspartate <=> GDP + Orthophosphate + N6-(1,2-Dicarboxyethyl)-AMP (R01135, EC 6.3.4.4). Catalysed by adenylosuccinate synthase: 108566625.
2. N6-(1,2-Dicarboxyethyl)-AMP => AMP. N6-(1,2-Dicarboxyethyl)-AMP <=> Fumarate + AMP (R01083, EC 4.3.2.2). Catalysed by adenylosuccinate lyase: 108556656.
3. AMP <=> ADP. ATP + AMP <=> 2 ADP (R00127, EC 2.7.4.3). Catalysed by adenylate kinase: Ak2 (108556610), 108560673, 108562123, 108562124, 108562344, 108566318; adenylate kinase: Ak6 (108559779). Alternatively: Nucleoside triphosphate + AMP <=> NDP + ADP (R00333, EC 2.7.4.10). Catalysed by nucleoside-triphosphate--adenylate kinase: Ak3 (108562448).
4. ADP <=> ATP. ATP + NDP <=> ADP + Nucleoside triphosphate (R00331, EC 2.7.4.6). Catalysed by nucleoside-diphosphate kinase: nmdyn-D6 (108560968), awd (108562051), 108567067, 108567628.

Guanine ribonucleotide biosynthesis, IMP => GDP,GTP (module M00050, complete in this genome):
1. IMP => Xanthosine 5'-phosphate. IMP + NAD+ + H2O <=> Xanthosine 5'-phosphate + NADH + H+ (R01130, EC 1.1.1.205). Catalysed by IMP dehydrogenase: 108560926, 108563628.
2. Xanthosine 5'-phosphate => GMP. ATP + Xanthosine 5'-phosphate + Ammonia <=> AMP + Diphosphate + GMP (R01230, EC 6.3.5.2). Catalysed by GMP synthase (glutamine-hydrolysing): bur (108567162). Alternatively: ATP + Xanthosine 5'-phosphate + L-Glutamine + H2O <=> AMP + Diphosphate + GMP + L-Glutamate (R01231, EC 6.3.5.2). Catalysed by GMP synthase (glutamine-hydrolysing): bur.
3. GMP <=> GDP. ATP + GMP <=> ADP + GDP (R00332, EC 2.7.4.8). Catalysed by guanylate kinase: 108564536.
4. GDP <=> GTP. ATP + GDP <=> ADP + GTP (R00330, EC 2.7.4.6). Catalysed by nucleoside-diphosphate kinase: nmdyn-D6, awd, 108567067, 108567628.

Guanine ribonucleotide degradation, GMP => Urate (module M00959, complete in this genome):
1. GMP => Guanosine. GMP + H2O <=> Guanosine + Orthophosphate (R01227, EC 3.1.3.5). Catalysed by 5'-nucleotidase: 108566336, Nt5b; 5'-nucleotidase: 108558140.
2. Guanosine <=> Guanine. Guanosine + Orthophosphate <=> Guanine + alpha-D-Ribose 1-phosphate (R02147, EC 2.4.2.1). Catalysed by purine-nucleoside phosphorylase: 108562351.
3. Guanine => Xanthine. Guanine + H2O <=> Xanthine + Ammonia (R01676, EC 3.5.4.3). Catalysed by guanine deaminase: 108562809.
4. Xanthine => Urate. Reaction R02103 (ry, 108558270, 108564547), as in step 7 of module M00958. Alternatively: Reaction R02107 (ry, 108558270, 108564547), as in step 7 of module M00958.

Deoxyribonucleotide biosynthesis, ADP/GDP/CDP/UDP => dATP/dGTP/dCTP/dUTP (module M00053, complete in this genome):
1. ADP => dADP. dADP + Thioredoxin disulfide + H2O <=> Thioredoxin + ADP (R02017, EC 1.17.4.1). Catalysed by ribonucleoside-diphosphate reductase subunit M1: 108559931, 108565290; ribonucleoside-diphosphate reductase subunit M2: RnrS (108566059).
2. dADP <=> dATP. ATP + dADP <=> ADP + dATP (R01137, EC 2.7.4.6). Catalysed by nucleoside-diphosphate kinase: nmdyn-D6, awd, 108567067, 108567628.
3. New starting compound: GDP => dGDP. dGDP + Thioredoxin disulfide + H2O <=> GDP + Thioredoxin (R02019, EC 1.17.4.1). Catalysed by ribonucleoside-diphosphate reductase subunit M1: 108559931, 108565290; ribonucleoside-diphosphate reductase subunit M2: RnrS.
4. dGDP <=> dGTP. ATP + dGDP <=> ADP + dGTP (R01857, EC 2.7.4.6). Catalysed by nucleoside-diphosphate kinase: nmdyn-D6, awd, 108567067, 108567628.
5. New starting compound: CDP => dCDP. dCDP + Thioredoxin disulfide + H2O <=> Thioredoxin + CDP (R02024, EC 1.17.4.1). Catalysed by ribonucleoside-diphosphate reductase subunit M1: 108559931, 108565290; ribonucleoside-diphosphate reductase subunit M2: RnrS.
6. dCDP => dCTP. ATP + dCDP <=> ADP + dCTP (R02326, EC 2.7.4.6). Catalysed by nucleoside-diphosphate kinase: nmdyn-D6, awd, 108567067, 108567628.
7. New starting compound: UDP => dUDP. dUDP + Thioredoxin disulfide + H2O <=> Thioredoxin + UDP (R02018, EC 1.17.4.1). Catalysed by ribonucleoside-diphosphate reductase subunit M1: 108559931, 108565290; ribonucleoside-diphosphate reductase subunit M2: RnrS.
8. dUDP => dUTP. ATP + dUDP <=> ADP + dUTP (R02331, EC 2.7.4.6). Catalysed by nucleoside-diphosphate kinase: nmdyn-D6, awd, 108567067, 108567628.

Purine degradation, xanthine => urea (module M00546, partly present):
1. Xanthine => Urate. Reaction R02103 (ry, 108558270, 108564547), as in step 7 of module M00958. Alternatively: Reaction R02107 (ry, 108558270, 108564547), as in step 7 of module M00958.
2. Urate => 5-Hydroxyisourate. Urate + Oxygen + H2O <=> 5-Hydroxyisourate + Hydrogen peroxide (R02106, EC 1.7.3.3). Catalysed by urate oxidase: 108565014.
3. 5-Hydroxyisourate => 5-Hydroxy-2-oxo-4-ureido-2,5-dihydro-1H-imidazole-5-carboxylate. Reaction R06601. No gene is listed for this step.
4. 5-Hydroxy-2-oxo-4-ureido-2,5-dihydro-1H-imidazole-5-carboxylate => (S)-Allantoin. 5-Hydroxy-2-oxo-4-ureido-2,5-dihydro-1H-imidazole-5-carboxylate <=> (S)-Allantoin + CO2 (R06604, EC 4.1.1.97). Catalysed by 2-oxo-4-hydroxy-4-carboxy-5-ureidoimidazoline decarboxylase: 108567718.
5. (S)-Allantoin <=> Allantoate. (S)-Allantoin + H2O <=> Allantoate (R02425, EC 3.5.2.5). Catalysed by allantoinase: 108563045.
6. Allantoate <=> Urea. Reaction R02422. No gene is listed for this step.

Further reactions:
- D-Ribose 5-phosphate => 5-Phospho-alpha-D-ribose 1-diphosphate. ATP + D-Ribose 5-phosphate <=> AMP + 5-Phospho-alpha-D-ribose 1-diphosphate (R01049, EC 2.7.6.1). Catalysed by ribose-phosphate pyrophosphokinase: Prps (108560593).
- 1-(5'-Phosphoribosyl)-5-amino-4-imidazolecarboxamide <=> 5-Amino-4-imidazolecarboxyamide. 1-(5'-Phosphoribosyl)-5-amino-4-imidazolecarboxamide + Diphosphate <=> 5-Amino-4-imidazolecarboxyamide + 5-Phospho-alpha-D-ribose 1-diphosphate (R04378, EC 2.4.2.7). Catalysed by adenine phosphoribosyltransferase: 108557557.
- Adenine <=> Deoxyadenosine. Deoxyadenosine + Orthophosphate <=> Adenine + 2-Deoxy-D-ribose 1-phosphate (R02557, EC 2.4.2.1). Catalysed by purine-nucleoside phosphorylase: 108562351.
- Deoxyadenosine => dAMP. ATP + Deoxyadenosine <=> ADP + dAMP (R02089, EC 2.7.1.145). Catalysed by deoxynucleoside kinase: 108559729, 108561321, 108567605.
- dAMP <=> dADP. ATP + dAMP <=> ADP + dADP (R01547, EC 2.7.4.3). Catalysed by adenylate kinase: Ak2, 108560673, 108562123, 108562124, 108562344, 108566318; adenylate kinase: Ak6.
- dAMP <=> Deoxyadenosine. dAMP + H2O <=> Deoxyadenosine + Orthophosphate (R02088, EC 3.1.3.5, 3.1.3.89). Catalysed by 5'-nucleotidase: 108566336, Nt5b; 5'-deoxynucleotidase: 108566002; 5'-nucleotidase: 108558140.
- Deoxyadenosine => Deoxyinosine. Deoxyadenosine + H2O <=> Deoxyinosine + Ammonia (R02556, EC 3.5.4.4). Catalysed by adenosine deaminase CECR1: 108568161, 108569736.
- Deoxyinosine <=> Hypoxanthine. Deoxyinosine + Orthophosphate <=> Hypoxanthine + 2-Deoxy-D-ribose 1-phosphate (R02748, EC 2.4.2.1). Catalysed by purine-nucleoside phosphorylase: 108562351.
- Adenine => 8-Hydroxyadenine. Adenine + NAD+ + H2O <=> 8-Hydroxyadenine + NADH + H+ (R12987, EC 1.17.1.4). Catalysed by xanthine dehydrogenase/oxidase: ry, 108558270, 108564547.
- 8-Hydroxyadenine => 2,8-Dihydroxyadenine. 8-Hydroxyadenine + NAD+ + H2O <=> 2,8-Dihydroxyadenine + NADH + H+ (R12988, EC 1.17.1.4). Catalysed by xanthine dehydrogenase/oxidase: ry, 108558270, 108564547.
- 8-Hydroxyadenine => 2,8-Dihydroxyadenine. 8-Hydroxyadenine + H2O + Oxygen <=> 2,8-Dihydroxyadenine + Hydrogen peroxide (R12990, EC 1.17.3.2). Catalysed by xanthine dehydrogenase/oxidase: ry, 108558270, 108564547.
- Adenine => 8-Hydroxyadenine. Adenine + H2O + Oxygen <=> 8-Hydroxyadenine + Hydrogen peroxide (R12989, EC 1.17.3.2). Catalysed by xanthine dehydrogenase/oxidase: ry, 108558270, 108564547.
- AMP <=> Adenine. AMP + Diphosphate <=> Adenine + 5-Phospho-alpha-D-ribose 1-diphosphate (R00190, EC 2.4.2.7). Catalysed by adenine phosphoribosyltransferase: 108557557.
- Adenosine <=> AMP. ATP + Adenosine <=> ADP + AMP (R00185, EC 2.7.1.20). Catalysed by adenosine kinase: 108556556, Adk2 (108564287), 108568461.
- Adenosine <=> Adenine. Adenosine + Orthophosphate <=> Adenine + alpha-D-Ribose 1-phosphate (R01561, EC 2.4.2.1). Catalysed by purine-nucleoside phosphorylase: 108562351.
- Xanthosine 5'-phosphate => Xanthosine. Xanthosine 5'-phosphate + H2O <=> Xanthosine + Orthophosphate (R02719, EC 3.1.3.5). Catalysed by 5'-nucleotidase: 108566336, Nt5b; 5'-nucleotidase: 108558140.
- Xanthosine <=> Xanthine. Xanthosine + Orthophosphate <=> Xanthine + alpha-D-Ribose 1-phosphate (R02297, EC 2.4.2.1). Catalysed by purine-nucleoside phosphorylase: 108562351.
- P1,P4-Bis(5'-adenosyl)tetraphosphate => ATP. P1,P4-Bis(5'-adenosyl)tetraphosphate + H2O <=> ATP + AMP (R00184, EC 3.6.1.17). Catalysed by bis(5'-nucleosidyl)-tetraphosphatase: Apf (108565952).
- ATP => ADP. ATP + H2O <=> ADP + Orthophosphate (R00086, EC 3.6.1.15). Catalysed by nucleoside-triphosphatase: 108559022.
- ATP => 3',5'-Cyclic AMP. ATP <=> 3',5'-Cyclic AMP + Diphosphate (R00089, EC 4.6.1.1). Catalysed by adenylate cyclase: 108566477; adenylate cyclase 1: 108566779; adenylate cyclase 2: Adcy2 (108567526); adenylate cyclase 3: 108559187; adenylate cyclase 5: 108568296; adenylate cyclase 8: Adcy8 (108558843); adenylate cyclase 9: Ac13E (108565010); adenylate cyclase 10: 108568470.
- 3',5'-Cyclic AMP => AMP. 3',5'-Cyclic AMP + H2O <=> AMP (R00191, EC 3.1.4.17, 3.1.4.53). Catalysed by cAMP-specific phosphodiesterase 4: 108557663, 108561508; dual 3',5'-cyclic-AMP and -GMP phosphodiesterase 11: 108567417; cGMP-dependent 3',5'-cyclic phosphodiesterase: 108563508; high affinity cAMP-specific and IBMX-insensitive 3',5'-cyclic phosphodiesterase 8: 108561676; cAMP and cAMP-inhibited cGMP 3',5'-cyclic phosphodiesterase 10: 108561502, 108569333.
- GMP => IMP. IMP + Ammonia + NADP+ <=> GMP + NADPH + H+ (R01134, EC 1.7.1.7). Catalysed by GMP reductase: 108558984.
- GDP => GMP. GDP + H2O <=> GMP + Orthophosphate (R00328, EC 3.6.1.6). Catalysed by ectonucleoside triphosphate diphosphohydrolase 5/6: 108559357; soluble calcium-activated nucleotidase 1: 108569757.
- dGTP => dGMP. dGTP + H2O <=> dGMP + Diphosphate (R01855, EC 3.6.1.-). Catalysed by XTP/dITP diphosphohydrolase: 108565905.
- dGMP <=> Deoxyguanosine. dGMP + H2O <=> Deoxyguanosine + Orthophosphate (R01968, EC 3.1.3.5, 3.1.3.89). Catalysed by 5'-nucleotidase: 108566336, Nt5b; 5'-deoxynucleotidase: 108566002; 5'-nucleotidase: 108558140.
- Deoxyguanosine <=> dGMP. ATP + Deoxyguanosine <=> ADP + dGMP (R01967, EC 2.7.1.145). Catalysed by deoxynucleoside kinase: 108559729, 108561321, 108567605.
- dGMP <=> dGDP. ATP + dGMP <=> ADP + dGDP (R02090, EC 2.7.4.8). Catalysed by guanylate kinase: 108564536.
- N6-Succino-2-amino-2'-deoxyadenylate => dZMP. N6-Succino-2-amino-2'-deoxyadenylate <=> dZMP + Fumarate (R12851, EC 4.3.2.2). Catalysed by adenylosuccinate lyase: 108556656.
- dZMP => dZDP. dZMP + ATP <=> dZDP + ADP (R12852, EC 2.7.4.8). Catalysed by guanylate kinase: 108564536.
- dZDP => dZTP. dZDP + ATP <=> dZTP + ADP (R12853, EC 2.7.4.6). Catalysed by nucleoside-diphosphate kinase: nmdyn-D6, awd, 108567067, 108567628.
- Deoxyguanosine <=> Guanine. Deoxyguanosine + Orthophosphate <=> Guanine + 2-Deoxy-D-ribose 1-phosphate (R01969, EC 2.4.2.1). Catalysed by purine-nucleoside phosphorylase: 108562351.
- Guanosine 3'-diphosphate 5'-triphosphate <=> Guanosine 3',5'-bis(diphosphate). Guanosine 3'-diphosphate 5'-triphosphate + H2O <=> Guanosine 3',5'-bis(diphosphate) + Orthophosphate (R03409, EC 3.6.1.11). Catalysed by exopolyphosphatase: pn (108565753).
- Guanosine 3',5'-bis(diphosphate) <=> GDP. Guanosine 3',5'-bis(diphosphate) + H2O <=> GDP + Diphosphate (R00336, EC 3.1.7.2). Catalysed by guanosine-3',5'-bis(diphosphate) 3'-pyrophosphohydrolase: Mesh1 (108560355).
- GTP => 3',5'-Cyclic GMP. GTP <=> 3',5'-Cyclic GMP + Diphosphate (R00434, EC 4.6.1.1, 4.6.1.2). Catalysed by adenylate cyclase: 108566477; guanylate cyclase, other: 108559481, 108562745, 108562750, Gyc88E (108568107), Gyc32E (108568465); adenylate cyclase 1: 108566779; adenylate cyclase 2: Adcy2; adenylate cyclase 3: 108559187; adenylate cyclase 5: 108568296; adenylate cyclase 8: Adcy8; adenylate cyclase 9: Ac13E; adenylate cyclase 10: 108568470; guanylate cyclase soluble subunit alpha: Gycalpha99B (108562076); guanylate cyclase soluble subunit beta: 108561982; guanylate cyclase 2F: 108568708; atrial natriuretic peptide receptor 1: 108568486.
- 3',5'-Cyclic GMP => GMP. 3',5'-Cyclic GMP + H2O <=> GMP (R01234, EC 3.1.4.17, 3.1.4.35). Catalysed by dual 3',5'-cyclic-AMP and -GMP phosphodiesterase 11: 108567417; retinal rod rhodopsin-sensitive cGMP 3',5'-cyclic phosphodiesterase subunit delta: 108564138; high affinity cGMP-specific 3',5'-cyclic phosphodiesterase 9: 108564888; cGMP-specific 3',5'-cyclic phosphodiesterase, invertebrate: 108565120; cGMP-dependent 3',5'-cyclic phosphodiesterase: 108563508; cAMP and cAMP-inhibited cGMP 3',5'-cyclic phosphodiesterase 10: 108561502, 108569333.
- GTP => P1,P4-Bis(5'-guanosyl) tetraphosphate. P1,P4-Bis(5'-guanosyl) tetraphosphate + H2O <=> GTP + GMP (R01232, EC 3.6.1.17). Catalysed by bis(5'-nucleosidyl)-tetraphosphatase: Apf.
- IDP <=> ITP. ATP + IDP <=> ADP + ITP (R00722, EC 2.7.4.6). Catalysed by nucleoside-diphosphate kinase: nmdyn-D6, awd, 108567067, 108567628.
- ITP => IMP. ITP + H2O <=> IMP + Diphosphate (R00720, EC 3.6.1.66). Catalysed by XTP/dITP diphosphohydrolase: 108565905.
- IDP => IMP. IDP + H2O <=> IMP + Orthophosphate (R00961, EC 3.6.1.6). Catalysed by ectonucleoside triphosphate diphosphohydrolase 5/6: 108559357; soluble calcium-activated nucleotidase 1: 108569757.
- ADP-ribose => D-Ribose 5-phosphate. ADP-ribose + H2O <=> AMP + D-Ribose 5-phosphate (R01054, EC 3.6.1.13). Catalysed by ADP-ribose diphosphatase: 108569201.
- alpha-D-Ribose 1-phosphate <=> D-Ribose 5-phosphate (R01057, EC 5.4.2.2, 5.4.2.7). Catalysed by phosphoglucomutase: Pgm1 (108569356); phosphoglucomutase / phosphopentomutase: 108566414.
- P1,P4-Bis(5'-xanthosyl) tetraphosphate => XTP. P1,P4-Bis(5'-xanthosyl) tetraphosphate + H2O <=> XTP + Xanthosine 5'-phosphate (R02805, EC 3.6.1.17). Catalysed by bis(5'-nucleosidyl)-tetraphosphatase: Apf.
- XTP => Xanthosine 5'-phosphate. XTP + H2O <=> Xanthosine 5'-phosphate + Diphosphate (R02720, EC 3.6.1.66). Catalysed by XTP/dITP diphosphohydrolase: 108565905.
- dIDP <=> dITP. ATP + dIDP <=> ADP + dITP (R03530, EC 2.7.4.6). Catalysed by nucleoside-diphosphate kinase: nmdyn-D6, awd, 108567067, 108567628.
- dITP => 2'-Deoxyinosine 5'-phosphate. dITP + H2O <=> 2'-Deoxyinosine 5'-phosphate + Diphosphate (R03531, EC 3.6.1.66). Catalysed by XTP/dITP diphosphohydrolase: 108565905.
- Sulfate => Adenylyl sulfate. ATP + Sulfate <=> Diphosphate + Adenylyl sulfate (R00529, EC 2.7.7.4). Catalysed by 3'-phosphoadenosine 5'-phosphosulfate synthase: 108565339, 108569427.
- Adenylyl sulfate => 3'-Phosphoadenylyl sulfate. ATP + Adenylyl sulfate <=> ADP + 3'-Phosphoadenylyl sulfate (R00509, EC 2.7.1.25). Catalysed by 3'-phosphoadenosine 5'-phosphosulfate synthase: 108565339, 108569427.

Modules complete in this genome:
- De novo purine biosynthesis, PRPP + glutamine => IMP (M00048)
- Adenine ribonucleotide biosynthesis, IMP => ADP,ATP (M00049)
- Guanine ribonucleotide biosynthesis, IMP => GDP,GTP (M00050)
- Deoxyribonucleotide biosynthesis, ADP/GDP/CDP/UDP => dATP/dGTP/dCTP/dUTP (M00053)
- PRPP biosynthesis, ribose-5P => PRPP (M00005)
- Guanine ribonucleotide degradation, GMP => Urate (M00959)
- Adenine ribonucleotide degradation, AMP => Urate (M00958)
